Organism: Candidatus Rickettsiella viridis. Proteins placed by automatic annotation (unreviewed entries).

Sub-pathway: D-glycero-alpha-D-manno-heptose 7-phosphate and D-glycero-beta-D-manno-heptose 7-phosphate from sedoheptulose 7-phosphate
Step 1 of 1: D-sedoheptulose-7-phosphate isomerase (EC 5.3.1.28). Genes: gmhA (RVIR1_12650, A0A2Z5UXE7)
  2 D-sedoheptulose 7-phosphate = D-glycero-alpha-D-manno-heptose 7-phosphate + D-glycero-beta-D-manno-heptose 7-phosphate [RHEA:27489]

Pathway: D-glycero-D-manno-heptose 7-phosphate biosynthesis (carbohydrate biosynthesis) in Candidatus Rickettsiella viridis.
